CDP-diacylglycerol biosynthesis in Garicola koreensis

Class: Phospholipid metabolism. Proteins placed by automatic annotation (unreviewed entries).

Sub-pathway: CDP-diacylglycerol from sn-glycerol 3-phosphate
Step 3 of 3: phosphatidate cytidylyltransferase (EC 2.7.7.41). Genes: FHX47_001123 (A0A7W5TVS6)
  a 1,2-diacyl-sn-glycero-3-phosphate + CTP + H(+) = a CDP-1,2-diacyl-sn-glycerol + diphosphate [RHEA:16229]
